Fatty acid biosynthesis in Gouania willdenowi

Class: Lipid metabolism. Proteins placed by automatic annotation (unreviewed entries).

Member: 3-hydroxyacyl-[acyl-carrier-protein] dehydratase (EC 4.2.1.59); 3-oxoacyl-[acyl-carrier-protein] reductase (EC 1.1.1.100); beta-ketoacyl-[acyl-carrier-protein] synthase I (EC 2.3.1.41); [acyl-carrier-protein] S-malonyltransferase (EC 2.3.1.39); enoyl-[acyl-carrier-protein] reductase (NADPH, Re-specific) (EC 1.3.1.39); enoyl-[acyl-carrier-protein] reductase (EC 1.3.1.104); [acyl-carrier-protein] S-acetyltransferase (EC 2.3.1.38); oleoyl-[acyl-carrier-protein] hydrolase (EC 3.1.2.14). Genes: fasn (A0A8C5H966)
  a (3R)-hydroxyacyl-[ACP] = a (2E)-enoyl-[ACP] + H2O [RHEA:13097]
  (3R)-hydroxydecanoyl-[ACP] = (2E)-decenoyl-[ACP] + H2O [RHEA:41860]
  a (3R)-hydroxyacyl-[ACP] + NADP(+) = a 3-oxoacyl-[ACP] + NADPH + H(+) [RHEA:17397]
  a fatty acyl-[ACP] + malonyl-[ACP] + H(+) = a 3-oxoacyl-[ACP] + holo-[ACP] + CO2 [RHEA:22836]
  holo-[ACP] + malonyl-CoA = malonyl-[ACP] + CoA [RHEA:41792]
  hexanoyl-[ACP] + malonyl-[ACP] + H(+) = 3-oxooctanoyl-[ACP] + holo-[ACP] + CO2 [RHEA:41836]
  tetradecanoyl-[ACP] + malonyl-[ACP] + H(+) = 3-oxohexadecanoyl-[ACP] + holo-[ACP] + CO2 [RHEA:41900]
  octanoyl-[ACP] + malonyl-[ACP] + H(+) = 3-oxodecanoyl-[ACP] + holo-[ACP] + CO2 [RHEA:41852]
  decanoyl-[ACP] + malonyl-[ACP] + H(+) = 3-oxododecanoyl-[ACP] + holo-[ACP] + CO2 [RHEA:41868]
  dodecanoyl-[ACP] + malonyl-[ACP] + H(+) = 3-oxotetradecanoyl-[ACP] + holo-[ACP] + CO2 [RHEA:41884]
  butanoyl-[ACP] + malonyl-[ACP] + H(+) = 3-oxohexanoyl-[ACP] + holo-[ACP] + CO2 [RHEA:41820]
  a 2,3-saturated acyl-[ACP] + NADP(+) = a (2E)-enoyl-[ACP] + NADPH + H(+) [RHEA:22564]
  (3R)-hydroxyhexadecanoyl-[ACP] = (2E)-hexadecenoyl-[ACP] + H2O [RHEA:41908]
  3-oxooctanoyl-[ACP] + NADPH + H(+) = (3R)-hydroxyoctanoyl-[ACP] + NADP(+) [RHEA:41840]
  (3R)-hydroxytetradecanoyl-[ACP] = (2E)-tetradecenoyl-[ACP] + H2O [RHEA:41892]
  (3R)-hydroxyhexanoyl-[ACP] = (2E)-hexenoyl-[ACP] + H2O [RHEA:41828]
  3-oxodecanoyl-[ACP] + NADPH + H(+) = (3R)-hydroxydecanoyl-[ACP] + NADP(+) [RHEA:41856]
  (3R)-hydroxybutanoyl-[ACP] = (2E)-butenoyl-[ACP] + H2O [RHEA:41808]
  3-oxohexanoyl-[ACP] + NADPH + H(+) = (3R)-hydroxyhexanoyl-[ACP] + NADP(+) [RHEA:41824]
  hexadecanoyl-[ACP] + malonyl-[ACP] + H(+) = 3-oxooctadecanoyl-[ACP] + holo-[ACP] + CO2 [RHEA:41916]
  (2E)-butenoyl-[ACP] + NADPH + H(+) = butanoyl-[ACP] + NADP(+) [RHEA:41812]
  (3R)-hydroxyoctanoyl-[ACP] = (2E)-octenoyl-[ACP] + H2O [RHEA:41844]
  (3R)-hydroxydodecanoyl-[ACP] = (2E)-dodecenoyl-[ACP] + H2O [RHEA:41876]
  3-oxobutanoyl-[ACP] + NADPH + H(+) = (3R)-hydroxybutanoyl-[ACP] + NADP(+) [RHEA:41804]
  3-oxohexadecanoyl-[ACP] + NADPH + H(+) = (3R)-hydroxyhexadecanoyl-[ACP] + NADP(+) [RHEA:41904]
  (2E)-hexenoyl-[ACP] + NADPH + H(+) = hexanoyl-[ACP] + NADP(+) [RHEA:41832]
  (2E)-hexadecenoyl-[ACP] + NADPH + H(+) = hexadecanoyl-[ACP] + NADP(+) [RHEA:41912]
  holo-[ACP] + acetyl-CoA = acetyl-[ACP] + CoA [RHEA:41788]
  hexadecanoyl-[ACP] + H2O = hexadecanoate + holo-[ACP] + H(+) [RHEA:41932]
  3-oxooctadecanoyl-[ACP] + NADPH + H(+) = (3R)-hydroxyoctadecanoyl-[ACP] + NADP(+) [RHEA:41920]
  tetradecanoyl-[ACP] + H2O = tetradecanoate + holo-[ACP] + H(+) [RHEA:30123]
  acetyl-[ACP] + malonyl-[ACP] + H(+) = 3-oxobutanoyl-[ACP] + holo-[ACP] + CO2 [RHEA:41800]
  3-oxotetradecanoyl-[ACP] + NADPH + H(+) = (3R)-hydroxytetradecanoyl-[ACP] + NADP(+) [RHEA:41888]
  (2E)-octenoyl-[ACP] + NADPH + H(+) = octanoyl-[ACP] + NADP(+) [RHEA:41848]
  (3R)-hydroxyoctadecanoyl-[ACP] = (2E)-octadecenoyl-[ACP] + H2O [RHEA:41924]
  (2E)-octadecenoyl-[ACP] + NADPH + H(+) = octadecanoyl-[ACP] + NADP(+) [RHEA:41928]
  (2E)-decenoyl-[ACP] + NADPH + H(+) = decanoyl-[ACP] + NADP(+) [RHEA:41864]
  (2E)-dodecenoyl-[ACP] + NADPH + H(+) = dodecanoyl-[ACP] + NADP(+) [RHEA:41880]
  (2E)-tetradecenoyl-[ACP] + NADPH + H(+) = tetradecanoyl-[ACP] + NADP(+) [RHEA:41896]
  3-oxododecanoyl-[ACP] + NADPH + H(+) = (3R)-hydroxydodecanoyl-[ACP] + NADP(+) [RHEA:41872]
Member: 3-hydroxyacyl-[acyl-carrier-protein] dehydratase (EC 4.2.1.59); 3-oxoacyl-[acyl-carrier-protein] reductase (EC 1.1.1.100); beta-ketoacyl-[acyl-carrier-protein] synthase I (EC 2.3.1.41); [acyl-carrier-protein] S-malonyltransferase (EC 2.3.1.39); enoyl-[acyl-carrier-protein] reductase (NADPH, Re-specific) (EC 1.3.1.39); enoyl-[acyl-carrier-protein] reductase (EC 1.3.1.104); [acyl-carrier-protein] S-acetyltransferase (EC 2.3.1.38); oleoyl-[acyl-carrier-protein] hydrolase (EC 3.1.2.14). Genes: fasn (A0A8C5HAF3)
  a (3R)-hydroxyacyl-[ACP] = a (2E)-enoyl-[ACP] + H2O [RHEA:13097]
  (3R)-hydroxydecanoyl-[ACP] = (2E)-decenoyl-[ACP] + H2O [RHEA:41860]
  a (3R)-hydroxyacyl-[ACP] + NADP(+) = a 3-oxoacyl-[ACP] + NADPH + H(+) [RHEA:17397]
  a fatty acyl-[ACP] + malonyl-[ACP] + H(+) = a 3-oxoacyl-[ACP] + holo-[ACP] + CO2 [RHEA:22836]
  holo-[ACP] + malonyl-CoA = malonyl-[ACP] + CoA [RHEA:41792]
  octanoyl-[ACP] + malonyl-[ACP] + H(+) = 3-oxodecanoyl-[ACP] + holo-[ACP] + CO2 [RHEA:41852]
  dodecanoyl-[ACP] + malonyl-[ACP] + H(+) = 3-oxotetradecanoyl-[ACP] + holo-[ACP] + CO2 [RHEA:41884]
  hexanoyl-[ACP] + malonyl-[ACP] + H(+) = 3-oxooctanoyl-[ACP] + holo-[ACP] + CO2 [RHEA:41836]
  tetradecanoyl-[ACP] + malonyl-[ACP] + H(+) = 3-oxohexadecanoyl-[ACP] + holo-[ACP] + CO2 [RHEA:41900]
  decanoyl-[ACP] + malonyl-[ACP] + H(+) = 3-oxododecanoyl-[ACP] + holo-[ACP] + CO2 [RHEA:41868]
  butanoyl-[ACP] + malonyl-[ACP] + H(+) = 3-oxohexanoyl-[ACP] + holo-[ACP] + CO2 [RHEA:41820]
  a 2,3-saturated acyl-[ACP] + NADP(+) = a (2E)-enoyl-[ACP] + NADPH + H(+) [RHEA:22564]
  (3R)-hydroxyhexadecanoyl-[ACP] = (2E)-hexadecenoyl-[ACP] + H2O [RHEA:41908]
  3-oxohexadecanoyl-[ACP] + NADPH + H(+) = (3R)-hydroxyhexadecanoyl-[ACP] + NADP(+) [RHEA:41904]
  3-oxobutanoyl-[ACP] + NADPH + H(+) = (3R)-hydroxybutanoyl-[ACP] + NADP(+) [RHEA:41804]
  3-oxohexanoyl-[ACP] + NADPH + H(+) = (3R)-hydroxyhexanoyl-[ACP] + NADP(+) [RHEA:41824]
  hexadecanoyl-[ACP] + malonyl-[ACP] + H(+) = 3-oxooctadecanoyl-[ACP] + holo-[ACP] + CO2 [RHEA:41916]
  (3R)-hydroxydodecanoyl-[ACP] = (2E)-dodecenoyl-[ACP] + H2O [RHEA:41876]
  (2E)-butenoyl-[ACP] + NADPH + H(+) = butanoyl-[ACP] + NADP(+) [RHEA:41812]
  3-oxooctanoyl-[ACP] + NADPH + H(+) = (3R)-hydroxyoctanoyl-[ACP] + NADP(+) [RHEA:41840]
  (3R)-hydroxybutanoyl-[ACP] = (2E)-butenoyl-[ACP] + H2O [RHEA:41808]
  (3R)-hydroxyhexanoyl-[ACP] = (2E)-hexenoyl-[ACP] + H2O [RHEA:41828]
  3-oxodecanoyl-[ACP] + NADPH + H(+) = (3R)-hydroxydecanoyl-[ACP] + NADP(+) [RHEA:41856]
  (3R)-hydroxytetradecanoyl-[ACP] = (2E)-tetradecenoyl-[ACP] + H2O [RHEA:41892]
  (3R)-hydroxyoctanoyl-[ACP] = (2E)-octenoyl-[ACP] + H2O [RHEA:41844]
  3-oxododecanoyl-[ACP] + NADPH + H(+) = (3R)-hydroxydodecanoyl-[ACP] + NADP(+) [RHEA:41872]
  acetyl-[ACP] + malonyl-[ACP] + H(+) = 3-oxobutanoyl-[ACP] + holo-[ACP] + CO2 [RHEA:41800]
  3-oxotetradecanoyl-[ACP] + NADPH + H(+) = (3R)-hydroxytetradecanoyl-[ACP] + NADP(+) [RHEA:41888]
  (2E)-octenoyl-[ACP] + NADPH + H(+) = octanoyl-[ACP] + NADP(+) [RHEA:41848]
  (3R)-hydroxyoctadecanoyl-[ACP] = (2E)-octadecenoyl-[ACP] + H2O [RHEA:41924]
  (2E)-decenoyl-[ACP] + NADPH + H(+) = decanoyl-[ACP] + NADP(+) [RHEA:41864]
  (2E)-dodecenoyl-[ACP] + NADPH + H(+) = dodecanoyl-[ACP] + NADP(+) [RHEA:41880]
  holo-[ACP] + acetyl-CoA = acetyl-[ACP] + CoA [RHEA:41788]
  hexadecanoyl-[ACP] + H2O = hexadecanoate + holo-[ACP] + H(+) [RHEA:41932]
  (2E)-tetradecenoyl-[ACP] + NADPH + H(+) = tetradecanoyl-[ACP] + NADP(+) [RHEA:41896]
  (2E)-hexenoyl-[ACP] + NADPH + H(+) = hexanoyl-[ACP] + NADP(+) [RHEA:41832]
  (2E)-hexadecenoyl-[ACP] + NADPH + H(+) = hexadecanoyl-[ACP] + NADP(+) [RHEA:41912]
  3-oxooctadecanoyl-[ACP] + NADPH + H(+) = (3R)-hydroxyoctadecanoyl-[ACP] + NADP(+) [RHEA:41920]
  (2E)-octadecenoyl-[ACP] + NADPH + H(+) = octadecanoyl-[ACP] + NADP(+) [RHEA:41928]
  tetradecanoyl-[ACP] + H2O = tetradecanoate + holo-[ACP] + H(+) [RHEA:30123]
Member: very-long-chain 3-oxoacyl-CoA synthase (EC 2.3.1.199). Genes: elovl1b (A0A8C5D484), elovl4a (A0A8C5DMF3), LOC114478929 (A0A8C5EQG9), elovl7a (A0A8C5G4J1), elovl4b (A0A8C5HW68)
  a very-long-chain acyl-CoA + malonyl-CoA + H(+) = a very-long-chain 3-oxoacyl-CoA + CO2 + CoA [RHEA:32727]
Member: very-long-chain 3-oxoacyl-CoA synthase (EC 2.3.1.199). Genes: elovl6 (A0A8C5HQ83)
  a very-long-chain acyl-CoA + malonyl-CoA + H(+) = a very-long-chain 3-oxoacyl-CoA + CO2 + CoA [RHEA:32727]
  hexadecanoyl-CoA + malonyl-CoA + H(+) = 3-oxooctadecanoyl-CoA + CO2 + CoA [RHEA:35315]
  (9Z,12Z)-octadecadienoyl-CoA + malonyl-CoA + H(+) = (11Z,14Z)-3-oxoicosa-11,14-dienoyl-CoA + CO2 + CoA [RHEA:36503]
  (9Z,12Z,15Z)-octadecatrienoyl-CoA + malonyl-CoA + H(+) = (11Z,14Z,17Z)-3-oxoeicosatrienoyl-CoA + CO2 + CoA [RHEA:36523]
  (9Z)-octadecenoyl-CoA + malonyl-CoA + H(+) = 3-oxo-(11Z)-eicosenoyl-CoA + CO2 + CoA [RHEA:36511]
  (9Z)-hexadecenoyl-CoA + malonyl-CoA + H(+) = 3-oxo-(11Z)-octadecenoyl-CoA + CO2 + CoA [RHEA:39675]
  dodecanoyl-CoA + malonyl-CoA + H(+) = 3-oxotetradecanoyl-CoA + CO2 + CoA [RHEA:60140]
  tetradecanoyl-CoA + malonyl-CoA + H(+) = 3-oxohexadecanoyl-CoA + CO2 + CoA [RHEA:39167]
Member: [acyl-carrier-protein] S-malonyltransferase (EC 2.3.1.39). Genes: mcat (A0A8C5G428), LOC114454237 (A0A8C5HZN9), pks1 (A0A8C5I1T5)
  holo-[ACP] + malonyl-CoA = malonyl-[ACP] + CoA [RHEA:41792]
Member: very-long-chain (3R)-3-hydroxyacyl-CoA dehydratase (EC 4.2.1.134). Genes: LOC114455574 (A0A8C5DZX3), hacd4 (A0A8C5E7W5), LOC114461259 (A0A8C5EF16), ENSGWIG00000013327.1 (A0A8C5EVG9), hacd2 (A0A8C5H4P0), hacd1 (A0A8C5HKA4)
  a very-long-chain (3R)-3-hydroxyacyl-CoA = a very-long-chain (2E)-enoyl-CoA + H2O [RHEA:45812]
  (3R)-hydroxyhexadecanoyl-CoA = (2E)-hexadecenoyl-CoA + H2O [RHEA:39159]
